RNA processing > pre-RNA splicing > U2-type-intron-specific major spliceosome > U2 small nuclear ribonucleoprotein particle (snRNP) > protein factor (U2A)
Spirodela polyrhiza, MapMan bin assignment (MapMan store resource 545)

Identifier: 16.1.1.2.1
Parent bin: RNA processing > pre-RNA splicing > U2-type-intron-specific major spliceosome > U2 small nuclear ribonucleoprotein particle (snRNP)

Genes assigned to this bin (1):
- spipo20g0007600
